Organism: Rattus norvegicus (translated from human by orthology)

Regulation collected from pathway and interaction resources:
Vps4a activates [this gene product] [HINT, HPRD, Lit-BM-17, SIGNOR; PMID 14505570, 16730941, 35271311, 30989108]
Binding partners, no direction known: Chmp3 [DIP, HINT, HPRD, IntAct, Lit-BM-17; PMID 19525971, 16730941, 23051622, 36604498, 17159328]; Chmp4b [HINT, Lit-BM-17; PMID 23051622, 26496610]; Mitd1 [HINT, HPRD, HuRI, IntAct, Lit-BM-17; PMID 16730941, 32296183]; Stambp [HINT, IntAct, Lit-BM-17; PMID 16730941, 16760479, 33961781, 17159328]; Vps4b [HINT, HPRD; PMID 14505570, 15173323]

Target: Chmp2a
Identifier: A0A8I5ZY10